Organism: Niallia taxi. Proteins placed by automatic annotation (unreviewed entries).

Sub-pathway: D-glyceraldehyde 3-phosphate and glycerone phosphate from D-tagatose 6-phosphate
Step 1 of 2: tagatose-6-phosphate kinase (EC 2.7.1.144). Genes: pfkB (EM808_09240, A0A3S2UY90)
  D-tagatofuranose 6-phosphate + ATP = D-tagatofuranose 1,6-bisphosphate + ADP + H(+) [RHEA:12420]

Pathway: D-tagatose 6-phosphate degradation (carbohydrate metabolism) in Niallia taxi.
